Omega-3 fatty acid metabolism in Oncorhynchus tshawytscha
Subsystem of 74940 (GEMsforTrophicLevels), a genome-scale metabolic model of Oncorhynchus tshawytscha. It holds 75 reactions and 140 genes.

1. HMR 2472, EC 1.14.19.-
   H+ + linolenoyl-CoA + NADPH + O2 => (6Z,9Z,12Z,15Z)-octadecatetraenoyl-CoA + 2 H2O + NADP+  (cytosol)
   Genes: ENSOTSG00005020037 or ENSOTSG00005024458

2. HMR_2475, EC 2.3.1.199
   (6Z,9Z,12Z,15Z)-octadecatetraenoyl-CoA + H+ + malonyl-CoA => 3-keto-eicosa-8,11,14,17-all-cis-tetraenoyl-CoA + CO2 + CoA  (cytosol)
   Genes: elovl6l or elovl2 or ENSOTSG00005012627 or elovl5 or LOC112226870 or LOC112246743 or ENSOTSG00005027945 or LOC112262635 or ENSOTSG00005029910 or ENSOTSG00005030156 or elovl1b or ENSOTSG00005041606 or ENSOTSG00005042304 or LOC112260539 or LOC112256329 or ENSOTSG00005045005 or elovl6 or ENSOTSG00005047490 or LOC112250658
   Evidence: PMID 10970790

3. HMR_2478, EC 1.1.1.330
   3-keto-eicosa-8,11,14,17-all-cis-tetraenoyl-CoA + H+ + NADPH => 3(S)-hydroxy-all-cis-8,11,14,17-eicosatetraenoyl-CoA + NADP+  (cytosol)
   Genes: ENSOTSG00005001618 or hsd17b12b or LOC112221313 or ENSOTSG00005039862 or hsd17b12a
   Evidence: PMID 10970790

4. HMR_2480, EC 4.2.1.134
   3(S)-hydroxy-all-cis-8,11,14,17-eicosatetraenoyl-CoA => eicosa-(2E,8Z,11Z,14Z,17Z)-pentaenoyl-CoA + H2O  (cytosol)
   Genes: ENSOTSG00005009363 or hacd3 or ENSOTSG00005033256 or LOC112237672 or hacd2 or hacd4
   Evidence: PMID 10970790

5. HMR_2482, EC 1.3.1.93
   eicosa-(2E,8Z,11Z,14Z,17Z)-pentaenoyl-CoA + H+ + NADPH => (8Z,11Z,14Z,17Z)-eicosatetraenoyl-CoA + NADP+  (cytosol)
   Genes: tecra or tecrb
   Evidence: PMID 10970790

6. HMR 2484, EC 1.14.19.-
   (8Z,11Z,14Z,17Z)-eicosatetraenoyl-CoA + H+ + NADPH + O2 => (5Z,8Z,11Z,14Z,17Z)-eicosapentaenoyl-CoA + 2 H2O + NADP+  (cytosol)
   Genes: ENSOTSG00005020037 or ENSOTSG00005024458

7. HMR_2486, EC 2.3.1.199
   (5Z,8Z,11Z,14Z,17Z)-eicosapentaenoyl-CoA + H+ + malonyl-CoA => 3-oxo-docosa-7,10,13,16,19-all-cis-pentaenoyl-CoA + CO2 + CoA  (cytosol)
   Genes: elovl6l or elovl2 or ENSOTSG00005012627 or elovl5 or LOC112226870 or LOC112246743 or ENSOTSG00005027945 or LOC112262635 or ENSOTSG00005029910 or ENSOTSG00005030156 or elovl1b or ENSOTSG00005041606 or ENSOTSG00005042304 or LOC112260539 or LOC112256329 or ENSOTSG00005045005 or elovl6 or ENSOTSG00005047490 or LOC112250658
   Evidence: PMID 10970790

8. HMR_2489, EC 1.1.1.330
   3-oxo-docosa-7,10,13,16,19-all-cis-pentaenoyl-CoA + H+ + NADPH => 3(S)-hydroxy-docosa-7,10,13,16,19-all-cis-pentaenoyl-CoA + NADP+  (cytosol)
   Genes: ENSOTSG00005001618 or hsd17b12b or LOC112221313 or ENSOTSG00005039862 or hsd17b12a
   Evidence: PMID 10970790

9. HMR_2491, EC 4.2.1.134
   3(S)-hydroxy-docosa-7,10,13,16,19-all-cis-pentaenoyl-CoA => 2-trans-7,10,13,16,19-all-cis-docosahexaenoyl-CoA + H2O  (cytosol)
   Genes: ENSOTSG00005009363 or hacd3 or ENSOTSG00005033256 or LOC112237672 or hacd2 or hacd4
   Evidence: PMID 10970790

10. HMR_2493, EC 1.3.1.93
   2-trans-7,10,13,16,19-all-cis-docosahexaenoyl-CoA + H+ + NADPH => (7Z,10Z,13Z,16Z,19Z)-docosapentaenoyl-CoA + NADP+  (cytosol)
   Genes: tecra or tecrb
   Evidence: PMID 10970790

11. HMR 2495
   (7Z,10Z,13Z,16Z,19Z)-docosapentaenoyl-CoA + H+ + NADPH + O2 => (4Z,7Z,10Z,13Z,16Z,19Z)-docosahexaenoyl-CoA + 2 H2O + NADP+  (cytosol)

12. HMR_2497, EC 2.3.1.199
   (7Z,10Z,13Z,16Z,19Z)-docosapentaenoyl-CoA + H+ + malonyl-CoA => 3-oxo-tetracosa-9,12,15,18,21-all-cis-pentaenoyl-CoA + CO2 + CoA  (cytosol)
   Genes: elovl6l or elovl2 or ENSOTSG00005012627 or elovl5 or LOC112226870 or LOC112246743 or ENSOTSG00005027945 or LOC112262635 or ENSOTSG00005029910 or ENSOTSG00005030156 or elovl1b or ENSOTSG00005041606 or ENSOTSG00005042304 or LOC112260539 or LOC112256329 or ENSOTSG00005045005 or elovl6 or ENSOTSG00005047490 or LOC112250658
   Evidence: PMID 10970790

13. HMR_2499, EC 1.1.1.330
   3-oxo-tetracosa-9,12,15,18,21-all-cis-pentaenoyl-CoA + H+ + NADPH => 3(S)-hydroxy-tetracosa-9,12,15,18,21-all-cis-pentaenoyl-CoA + NADP+  (cytosol)
   Genes: ENSOTSG00005001618 or hsd17b12b or LOC112221313 or ENSOTSG00005039862 or hsd17b12a
   Evidence: PMID 10970790

14. HMR_2501, EC 4.2.1.134
   3(S)-hydroxy-tetracosa-9,12,15,18,21-all-cis-pentaenoyl-CoA => 2-trans-9,12,15,18,21-all-cis-tetracosahexaenoyl-CoA + H2O  (cytosol)
   Genes: ENSOTSG00005009363 or hacd3 or ENSOTSG00005033256 or LOC112237672 or hacd2 or hacd4
   Evidence: PMID 10970790

15. HMR_2503, EC 1.3.1.93
   2-trans-9,12,15,18,21-all-cis-tetracosahexaenoyl-CoA + H+ + NADPH => (9Z,12Z,15Z,18Z,21Z)-tetracosapentaenoyl-CoA + NADP+  (cytosol)
   Genes: tecra or tecrb
   Evidence: PMID 10970790

16. HMR_2505, EC 1.14.19.3
   (9Z,12Z,15Z,18Z,21Z)-tetracosapentaenoyl-CoA + H+ + NADH + O2 => (6Z,9Z,12Z,15Z,18Z,21Z)-tetracosahexaenoyl-CoA + 2 H2O + NAD+  (cytosol)
   Genes: ENSOTSG00005020037 or ENSOTSG00005024458

17. HMR_2515, EC 2.3.1.199
   (8Z,11Z,14Z,17Z)-eicosatetraenoyl-CoA + H+ + malonyl-CoA => 3-oxo-docosa-10,13,16,19-all-cis-tetraenoyl-CoA + CO2 + CoA  (cytosol)
   Genes: elovl6l or elovl2 or ENSOTSG00005012627 or elovl5 or LOC112226870 or LOC112246743 or ENSOTSG00005027945 or LOC112262635 or ENSOTSG00005029910 or ENSOTSG00005030156 or elovl1b or ENSOTSG00005041606 or ENSOTSG00005042304 or LOC112260539 or LOC112256329 or ENSOTSG00005045005 or elovl6 or ENSOTSG00005047490 or LOC112250658
   Evidence: PMID 10970790

18. HMR_2516, EC 1.1.1.330
   3-oxo-docosa-10,13,16,19-all-cis-tetraenoyl-CoA + H+ + NADPH => 3(S)-hydroxy-docosa-10,13,16,19-all-cis-tetraenoyl-CoA + NADP+  (cytosol)
   Genes: ENSOTSG00005001618 or hsd17b12b or LOC112221313 or ENSOTSG00005039862 or hsd17b12a
   Evidence: PMID 10970790

19. HMR_2518, EC 4.2.1.134
   3(S)-hydroxy-docosa-10,13,16,19-all-cis-tetraenoyl-CoA => H2O + trans,cis,cis,cis,cis-2,10,13,16,19-docosapentaenoyl-CoA  (cytosol)
   Genes: ENSOTSG00005009363 or hacd3 or ENSOTSG00005033256 or LOC112237672 or hacd2 or hacd4
   Evidence: PMID 10970790

20. HMR_2520, EC 1.3.1.93
   H+ + NADPH + trans,cis,cis,cis,cis-2,10,13,16,19-docosapentaenoyl-CoA => 10,13,16,19-docosatetraenoyl-CoA + NADP+  (cytosol)
   Genes: tecra or tecrb
   Evidence: PMID 10970790

21. HMR_2522, EC 2.3.1.199
   10,13,16,19-docosatetraenoyl-CoA + H+ + malonyl-CoA => 3-oxo-tetracosa-12,15,18,21-all-cis-tetraenoyl-CoA + CO2 + CoA  (cytosol)
   Genes: elovl6l or elovl2 or ENSOTSG00005012627 or elovl5 or LOC112226870 or LOC112246743 or ENSOTSG00005027945 or LOC112262635 or ENSOTSG00005029910 or ENSOTSG00005030156 or elovl1b or ENSOTSG00005041606 or ENSOTSG00005042304 or LOC112260539 or LOC112256329 or ENSOTSG00005045005 or elovl6 or ENSOTSG00005047490 or LOC112250658
   Evidence: PMID 10970790

22. HMR_2524, EC 1.1.1.330
   3-oxo-tetracosa-12,15,18,21-all-cis-tetraenoyl-CoA + H+ + NADPH => 3(S)-hydroxy-tetracosa-12,15,18,21-all-cis-tetraenoyl-CoA + NADP+  (cytosol)
   Genes: ENSOTSG00005001618 or hsd17b12b or LOC112221313 or ENSOTSG00005039862 or hsd17b12a
   Evidence: PMID 10970790

23. HMR_2526, EC 4.2.1.134
   3(S)-hydroxy-tetracosa-12,15,18,21-all-cis-tetraenoyl-CoA => H2O + trans,cis,cis,cis,cis-2,12,15,18,21-tetracosapentaenoyl-CoA  (cytosol)
   Genes: ENSOTSG00005009363 or hacd3 or ENSOTSG00005033256 or LOC112237672 or hacd2 or hacd4
   Evidence: PMID 10970790

24. HMR_2528, EC 1.3.1.93
   H+ + NADPH + trans,cis,cis,cis,cis-2,12,15,18,21-tetracosapentaenoyl-CoA => 12,15,18,21-tetracosatetraenoyl-CoA + NADP+  (cytosol)
   Genes: tecra or tecrb
   Evidence: PMID 10970790

25. HMR_2510, EC 1.3.3.6
   (6Z,9Z,12Z,15Z,18Z,21Z)-tetracosahexaenoyl-CoA + O2 => delta2-THA-CoA + H2O2  (peroxisome)
   Genes: ENSOTSG00005000194 or acox1 or ENSOTSG00005029579 or acox3
   Evidence: PMID 11734209

26. HMR_2511, EC 4.2.1.17
   delta2-THA-CoA + H2O => 3-hydroxy-THA-CoA  (peroxisome)
   Genes: (LOC112256902 or hadhab) and (ENSOTSG00005018126 or ENSOTSG00005019144 or ENSOTSG00005021033 or ENSOTSG00005021121) and (LOC112228024 or LOC112215615) and ehhadh
   Evidence: PMID 11734209

27. HMR_2512, EC 1.1.1.35, 1.1.1.211
   3-hydroxy-THA-CoA + NAD+ => 3-keto-THA-CoA + H+ + NADH  (peroxisome)
   Genes: (hsd17b4 or LOC112264155) and acaa1 and ehhadh
   Evidence: PMID 11734209

28. HMR_2513, EC 2.3.1.16
   3-keto-THA-CoA + CoA => (4Z,7Z,10Z,13Z,16Z,19Z)-docosahexaenoyl-CoA + acetyl-CoA  (peroxisome)
   Genes: (LOC112257528 or myo5b) and acaa1
   Evidence: PMID 11734209

29. Very-Long-Chain 3-Oxoacyl Coenzyme A Synthase, EC 2.3.1.199
   H+ + linolenoyl-CoA + malonyl-CoA => 3-oxoeicosa-cis,cis,cis-11,14,17-trienoyl-CoA + CO2 + CoA  (cytosol)
   Genes: elovl6l or elovl2 or ENSOTSG00005012627 or elovl5 or LOC112226870 or LOC112246743 or ENSOTSG00005027945 or LOC112262635 or ENSOTSG00005029910 or ENSOTSG00005030156 or elovl1b or ENSOTSG00005041606 or ENSOTSG00005042304 or LOC112260539 or LOC112256329 or ENSOTSG00005045005 or elovl6 or ENSOTSG00005047490 or LOC112250658
   Evidence: PMID 10970790

30. Very-Long-Chain 3-Oxoacyl Coenzyme A Reductase, EC 1.1.1.330
   3-oxoeicosa-cis,cis,cis-11,14,17-trienoyl-CoA + H+ + NADPH => (3S)-hydroxy-eicosa-cis,cis,cis-11,14,17-trienoyl-CoA + NADP+  (cytosol)
   Genes: ENSOTSG00005001618 or hsd17b12b or LOC112221313 or ENSOTSG00005039862 or hsd17b12a
   Evidence: PMID 10970790

31. Very-Long-Chain (3R)-3-Hydroxyacyl Coenzyme A Dehydratase, EC 4.2.1.134
   (3S)-hydroxy-eicosa-cis,cis,cis-11,14,17-trienoyl-CoA => H2O + trans,cis,cis,cis-2,11,14,17-eicosatetraenoyl-CoA  (cytosol)
   Genes: ENSOTSG00005009363 or hacd3 or ENSOTSG00005033256 or LOC112237672 or hacd2 or hacd4
   Evidence: PMID 10970790

32. Very-Long-Chain Enoyl Coenzyme A Reductase, EC 1.3.1.93
   H+ + NADPH + trans,cis,cis,cis-2,11,14,17-eicosatetraenoyl-CoA => (11Z,14Z,17Z)-eicosatrienoyl-CoA + NADP+  (cytosol)
   Genes: tecra or tecrb
   Evidence: PMID 10970790

33. Very-Long-Chain 3-Oxoacyl Coenzyme A Synthase, EC 2.3.1.199
   (11Z,14Z,17Z)-eicosatrienoyl-CoA + H+ + malonyl-CoA => 3-oxo-docosa-13,16,19-all-cis-trienoyl-CoA + CO2 + CoA  (cytosol)
   Genes: elovl6l or elovl2 or ENSOTSG00005012627 or elovl5 or LOC112226870 or LOC112246743 or ENSOTSG00005027945 or LOC112262635 or ENSOTSG00005029910 or ENSOTSG00005030156 or elovl1b or ENSOTSG00005041606 or ENSOTSG00005042304 or LOC112260539 or LOC112256329 or ENSOTSG00005045005 or elovl6 or ENSOTSG00005047490 or LOC112250658
   Evidence: PMID 10970790

34. Very-Long-Chain 3-Oxoacyl Coenzyme A Reductase, EC 1.1.1.330
   3-oxo-docosa-13,16,19-all-cis-trienoyl-CoA + H+ + NADPH => 3(S)-hydroxy-docosa-13,16,19-all-cis-trienoyl-CoA + NADP+  (cytosol)
   Genes: ENSOTSG00005001618 or hsd17b12b or LOC112221313 or ENSOTSG00005039862 or hsd17b12a
   Evidence: PMID 10970790

35. Very-Long-Chain (3R)-3-Hydroxyacyl Coenzyme A Dehydratase, EC 4.2.1.134
   3(S)-hydroxy-docosa-13,16,19-all-cis-trienoyl-CoA => H2O + trans,cis,cis,cis-2,13,16,19-docosatetraenoyl-CoA  (cytosol)
   Genes: ENSOTSG00005009363 or hacd3 or ENSOTSG00005033256 or LOC112237672 or hacd2 or hacd4
   Evidence: PMID 10970790

36. Very-Long-Chain Enoyl Coenzyme A Reductase, EC 1.3.1.93
   H+ + NADPH + trans,cis,cis,cis-2,13,16,19-docosatetraenoyl-CoA => 13,16,19-docosatrienoyl-CoA + NADP+  (cytosol)
   Genes: tecra or tecrb
   Evidence: PMID 10970790

37. HMR_2544, EC 1.13.11.34
   EPA + O2 => 5(S)-HpEPE  (cytosol)
   Genes: LOC112253187 or LOC112256283
   Evidence: PMID 10617998

38. HMR_2545
   5(S)-HEPE + H2O <=> 5(S)-HpEPE + 2 H+  (cytosol)
   Evidence: PMID 6330066

39. HMR_2549
   5(S)-HpEPE <=> H2O + leukotriene A5  (cytosol)
   Evidence: PMID 8847485

40. HMR_2550
   H2O + leukotriene A5 => 5,12-dihydroxy-(6E)-LTB5  (cytosol)
   Evidence: PMID 8847485

41. HMR_2551, EC 3.3.2.6
   H2O + leukotriene A5 <=> leukotriene B5  (cytosol)
   Genes: LOC112216815
   Evidence: PMID 6330066, 6096400

42. HMR_2553, EC 1.14.13.30
   H+ + leukotriene B5 + NADPH + O2 => 20-hydroxy-LTB5 + H2O + NADP+  (cytosol)
   Genes: ENSOTSG00005000142 or ENSOTSG00005006187 or ENSOTSG00005006814 or ENSOTSG00005026058 or ENSOTSG00005033113
   Evidence: PMID 8847485

43. HMR_2552, EC 4.4.1.20
   GSH + leukotriene A5 <=> leukotriene C5  (cytosol)
   Genes: ltc4s
   Evidence: PMID 6096400, 6330066

44. HMR_2556, EC 2.3.2.2
   H2O + leukotriene C5 <=> glutamate + leukotriene D5  (cytosol)
   Genes: LOC112222321 or ENSOTSG00005020816 or ENSOTSG00005020849 or ENSOTSG00005023296 or ggt5a or ENSOTSG00005030779 or ENSOTSG00005030791 or ggt5b or ggt1b or LOC112259327 or LOC112257589 or LOC112219796
   Evidence: PMID 6096400, 6330066

45. HMR_2546, EC 1.1.1.184
   5(S)-HEPE + NADP+ <=> 5-oxo-EPE + H+ + NADPH  (cytosol)
   Genes: ENSOTSG00005000455 or zgc:113054 or ENSOTSG00005003922 or zgc:65997 or LOC112235592 or zgc:158868 or ENSOTSG00005018068 or ENSOTSG00005018088 or ENSOTSG00005018117 or ENSOTSG00005018364 or ENSOTSG00005018470 or ENSOTSG00005018798 or ENSOTSG00005018922 or ENSOTSG00005019104 or ENSOTSG00005019487 or ENSOTSG00005019589 or ENSOTSG00005019635 or ENSOTSG00005019673 or ENSOTSG00005020042 or ENSOTSG00005020063 or ENSOTSG00005020277 or ENSOTSG00005020707 or ENSOTSG00005020709 or ENSOTSG00005020837 or ENSOTSG00005020888 or ENSOTSG00005020907 or zgc:101858 or ENSOTSG00005020928 or ENSOTSG00005021024 or ENSOTSG00005021043 or ENSOTSG00005021070 or ENSOTSG00005021218 or ENSOTSG00005021255 or si:dkey-12e7.4 or ENSOTSG00005022075 or ENSOTSG00005024451 or ENSOTSG00005024472 or ENSOTSG00005024475 or ENSOTSG00005024483 or ENSOTSG00005024528 or LOC112214630 or ENSOTSG00005026216 or ENSOTSG00005029466 or cbr1 or zgc:110339 or LOC112247371 or ENSOTSG00005047139 or ENSOTSG00005047140
   Evidence: PMID 8847485

46. HMR_2548, EC 1.1.1.184
   5(S)-HEPE + NADP+ <=> 5-oxo-EPE + H+ + NADPH  (peroxisome)
   Genes: ENSOTSG00005000455 or zgc:113054 or ENSOTSG00005003922 or zgc:65997 or LOC112235592 or zgc:158868 or ENSOTSG00005018068 or ENSOTSG00005018088 or ENSOTSG00005018117 or ENSOTSG00005018364 or ENSOTSG00005018470 or ENSOTSG00005018798 or ENSOTSG00005018922 or ENSOTSG00005019104 or ENSOTSG00005019487 or ENSOTSG00005019589 or ENSOTSG00005019635 or ENSOTSG00005019673 or ENSOTSG00005020042 or ENSOTSG00005020063 or ENSOTSG00005020277 or ENSOTSG00005020707 or ENSOTSG00005020709 or ENSOTSG00005020837 or ENSOTSG00005020888 or ENSOTSG00005020907 or zgc:101858 or ENSOTSG00005020928 or ENSOTSG00005021024 or ENSOTSG00005021043 or ENSOTSG00005021070 or ENSOTSG00005021218 or ENSOTSG00005021255 or si:dkey-12e7.4 or ENSOTSG00005022075 or ENSOTSG00005024451 or ENSOTSG00005024472 or ENSOTSG00005024475 or ENSOTSG00005024483 or ENSOTSG00005024528 or LOC112214630 or ENSOTSG00005026216 or ENSOTSG00005029466 or cbr1 or zgc:110339 or LOC112247371 or ENSOTSG00005047139 or ENSOTSG00005047140
   Evidence: PMID 8847485

47. HMR_2555, EC 1.14.13.30
   H+ + leukotriene B5 + NADPH + O2 => 20-hydroxy-LTB5 + H2O + NADP+  (endoplasmic reticulum)
   Genes: ENSOTSG00005000142 or ENSOTSG00005006187 or ENSOTSG00005006814 or ENSOTSG00005026058 or ENSOTSG00005033113
   Evidence: PMID 8847485

48. HMR_2557, EC 1.14.99.1
   EPA + O2 => 15(R)-HpEPE  (cytosol)
   Genes: LOC112263114 or LOC112227066 or LOC112250956 or ptgs2b or LOC112260348 or ptgs1
   Evidence: PMID 11034610

49. HMR 2558
   15(R)-HpEPE => 15(S)-HpEPE  (cytosol)

50. HMR_2559
   15(S)-HEPE + H2O <=> 15(S)-HpEPE + 2 H+  (cytosol)
   Evidence: PMID 11034610

51. HMR 2560
   15(R)-HEPE + H2O <=> 15(R)-HpEPE + 2 H+  (cytosol)

52. HMR_2561, EC 1.13.11.34
   15(R)-HEPE + O2 => 5(S),6(S)-epoxy-15(R)-HEPE + H2O  (cytosol)
   Genes: LOC112253187 or LOC112256283

53. HMR_2562, EC 3.3.2.9, 3.3.2.10
   5(S),6(S)-epoxy-15(R)-HEPE + H2O => 15-epi-lipoxin B5  (cytosol)
   Genes: LOC112256950 or ephx5
   Evidence: PMID 11034610

54. HMR_2563, EC 3.3.2.9, 3.3.2.10
   5(S),6(S)-epoxy-15(R)-HEPE + H2O => 15-epi-lipoxin A5  (cytosol)
   Genes: LOC112256950 or ephx5
   Evidence: PMID 11034610

55. HMR_2565, EC 1.13.11.34
   EPA + O2 => 5(S)-HpEPE  (nucleus)
   Genes: LOC112253187 or LOC112256283
   Evidence: PMID 10617998

56. HMR_2566, EC 1.14.99.1
   EPA + O2 => 15(R)-HpEPE  (nucleus)
   Genes: LOC112263114 or LOC112227066 or LOC112250956 or ptgs2b or LOC112260348 or ptgs1
   Evidence: PMID 11034610

57. HMR_2567
   15(R)-HEPE + H2O <=> 15(R)-HpEPE + 2 H+  (nucleus)

58. HMR_2568, EC 1.13.11.34
   15(R)-HEPE + O2 => 5(S),6(S)-epoxy-15(R)-HEPE + H2O  (nucleus)
   Genes: LOC112253187 or LOC112256283
   Evidence: PMID 11034610

59. HMR_2570, EC 1.14.99.1
   EPA + O2 => 15(R)-HpEPE  (endoplasmic reticulum)
   Genes: LOC112263114 or LOC112227066 or LOC112250956 or ptgs2b or LOC112260348 or ptgs1
   Evidence: PMID 11034610

60. HMR 2571
   15(R)-HEPE + H2O <=> 15(R)-HpEPE + 2 H+  (endoplasmic reticulum)

61. HMR_2572, EC 1.13.11.34
   15(R)-HEPE + O2 => 5(S),6(S)-epoxy-15(R)-HEPE + H2O  (endoplasmic reticulum)
   Genes: LOC112253187 or LOC112256283
   Evidence: PMID 11034610

62. HMR_2573, EC 3.3.2.9, 3.3.2.10
   5(S),6(S)-epoxy-15(R)-HEPE + H2O => 15-epi-lipoxin A5  (endoplasmic reticulum)
   Genes: LOC112256950 or ephx5
   Evidence: PMID 11034610

63. HMR_2574, EC 3.3.2.9, 3.3.2.10
   5(S),6(S)-epoxy-15(R)-HEPE + H2O => 15-epi-lipoxin B5  (endoplasmic reticulum)
   Genes: LOC112256950 or ephx5
   Evidence: PMID 11034610

64. HMR_2576, EC 1.14.99.1
   EPA + O2 => 15(R)-HpEPE  (peroxisome)
   Genes: LOC112263114 or LOC112227066 or LOC112250956 or ptgs2b or LOC112260348 or ptgs1
   Evidence: PMID 11034610

65. HMR_2577
   15(R)-HEPE + H2O <=> 15(R)-HpEPE + 2 H+  (peroxisome)

66. HMR_2578, EC 1.13.11.34
   15(R)-HEPE + O2 => 5(S),6(S)-epoxy-15(R)-HEPE + H2O  (peroxisome)
   Genes: LOC112253187 or LOC112256283

67. HMR_2579, EC 3.3.2.9, 3.3.2.10
   5(S),6(S)-epoxy-15(R)-HEPE + H2O => 15-epi-lipoxin A5  (peroxisome)
   Genes: LOC112256950 or ephx5
   Evidence: PMID 11034610

68. HMR_2580, EC 3.3.2.9, 3.3.2.10
   5(S),6(S)-epoxy-15(R)-HEPE + H2O => 15-epi-lipoxin B5  (peroxisome)
   Genes: LOC112256950 or ephx5
   Evidence: PMID 11034610

69. Prostaglandin-Endoperoxide Synthase, EC 1.14.99.1
   EPA + H+ + NADPH + 2 O2 => H2O + NADP+ + PGH3  (cytosol)
   Genes: LOC112263114 or LOC112227066 or LOC112250956 or ptgs2b or LOC112260348 or ENSOTSG00005035868 or ptgs1

70. HMR_2583, EC 5.3.99.3
   PGH3 <=> prostaglandin E3  (cytosol)
   Genes: ptgesl or LOC112222164 or ENSOTSG00005017395 or LOC112215791 or LOC112230767 or ENSOTSG00005033984 or ENSOTSG00005043419 or ENSOTSG00005043420 or LOC112221665 or LOC112220065
   Evidence: PMID 12234478

71. HMR_2582, EC 1.14.99.1
   EPA + H+ + NADPH + 2 O2 => H2O + NADP+ + PGH3  (nucleus)
   Genes: LOC112263114 or LOC112227066 or LOC112250956 or ptgs2b or LOC112260348 or ENSOTSG00005035868 or ptgs1

72. HMR_2584, EC 5.3.99.3
   PGH3 <=> prostaglandin E3  (nucleus)
   Genes: ptgesl or LOC112222164 or ENSOTSG00005017395 or LOC112215791 or LOC112230767 or ENSOTSG00005033984 or ENSOTSG00005043419 or ENSOTSG00005043420 or LOC112221665 or LOC112220065
   Evidence: PMID 12234478

73. HMR_2586, EC 1.13.11.34
   (18R)-HEPE + O2 => 5,6-epoxy,(18R)-HEPE + H2O  (cytosol)
   Genes: LOC112253187 or LOC112256283

74. HMR_2587
   5,12,18R-TriHEPE <=> 5,6-epoxy,(18R)-HEPE + H2O  (cytosol)
   Evidence: PMID 11034610

75. HMR_2588, EC 1.13.11.34
   (18R)-hydroxy-(5Z,8Z,11Z,14Z,16E)-eicosapentaenoic acid + O2 <=> 5,6-epoxy,(18R)-HEPE + H2O  (cytosol)
   Genes: LOC112253187 or LOC112256283
   Evidence: PMID 11034610

Genes: ENSOTSG00005020037, ENSOTSG00005024458, elovl6l, elovl2, ENSOTSG00005012627, elovl5, LOC112226870, LOC112246743, ENSOTSG00005027945, LOC112262635, ENSOTSG00005029910, ENSOTSG00005030156, elovl1b, ENSOTSG00005041606, ENSOTSG00005042304, LOC112260539, LOC112256329, ENSOTSG00005045005, elovl6, ENSOTSG00005047490, LOC112250658, ENSOTSG00005001618, hsd17b12b, LOC112221313, ENSOTSG00005039862, hsd17b12a, ENSOTSG00005009363, hacd3, ENSOTSG00005033256, LOC112237672, hacd2, hacd4, tecra, tecrb, ENSOTSG00005000194, acox1, ENSOTSG00005029579, acox3, LOC112256902, hadhab, ENSOTSG00005018126, ENSOTSG00005019144, ENSOTSG00005021033, ENSOTSG00005021121, LOC112228024, LOC112215615, ehhadh, hsd17b4, LOC112264155, acaa1, LOC112257528, myo5b, LOC112253187, LOC112256283, ENSOTSG00005000455, zgc:113054, ENSOTSG00005003922, zgc:65997, LOC112235592, zgc:158868, ENSOTSG00005018068, ENSOTSG00005018088, ENSOTSG00005018117, ENSOTSG00005018364, ENSOTSG00005018470, ENSOTSG00005018798, ENSOTSG00005018922, ENSOTSG00005019104, ENSOTSG00005019487, ENSOTSG00005019589, ENSOTSG00005019635, ENSOTSG00005019673, ENSOTSG00005020042, ENSOTSG00005020063, ENSOTSG00005020277, ENSOTSG00005020707, ENSOTSG00005020709, ENSOTSG00005020837, ENSOTSG00005020888, ENSOTSG00005020907, zgc:101858, ENSOTSG00005020928, ENSOTSG00005021024, ENSOTSG00005021043, ENSOTSG00005021070, ENSOTSG00005021218, ENSOTSG00005021255, si:dkey-12e7.4, ENSOTSG00005022075, ENSOTSG00005024451, ENSOTSG00005024472, ENSOTSG00005024475, ENSOTSG00005024483, ENSOTSG00005024528, LOC112214630, ENSOTSG00005026216, ENSOTSG00005029466, cbr1, zgc:110339, LOC112247371, ENSOTSG00005047139, ENSOTSG00005047140, LOC112216815, ltc4s, ENSOTSG00005000142, ENSOTSG00005006187, ENSOTSG00005006814, ENSOTSG00005026058, ENSOTSG00005033113, LOC112222321, ENSOTSG00005020816, ENSOTSG00005020849, ENSOTSG00005023296, ggt5a, ENSOTSG00005030779, ENSOTSG00005030791, ggt5b, ggt1b, LOC112259327, LOC112257589, LOC112219796, LOC112263114, LOC112227066, LOC112250956, ptgs2b, LOC112260348, ptgs1, LOC112256950, ephx5, ENSOTSG00005035868, ptgesl, LOC112222164, ENSOTSG00005017395, LOC112215791, LOC112230767, ENSOTSG00005033984, ENSOTSG00005043419, ENSOTSG00005043420, LOC112221665, LOC112220065